One subsystem of Gut microbiome atlas model msp_0306, a genome-scale metabolic model of Firmicutes bacterium CAG:176 (metagenomic species pangenome msp_0306): 4 reactions.
The model file names no subsystems; reactions are grouped by the subsystem or pathway that their identifiers have in BiGG, VMH, KEGG or MetaCyc, so a group may be only a fragment of its pathway.

1. beta-D-Galactosyl-1,4-beta-D-glucosylceramide galactohydrolase, EC 3.2.1.23
   H2O + LacCer → beta D-Galactose + Glucocerebroside  (cytosol)

2. D-Glucosyl-N-acylsphingosine glucohydrolase, EC 3.2.1.45
   H2O + Glucocerebroside → D-Glucose + Ceramide  (cytosol)

3. 3-sn-phosphatidate phosphohydrolase, EC 3.1.3.4, 3.1.3.-
   H2O + Sphinganine 1-phosphate → Phosphate + H+ + Sphinganine  (cytosol)

4. beta-D-Galactosyl-1,4-beta-D-glucosylceramide galactohydrolase, EC 3.2.1.23
   H2O + LacCer → Galactose + Glucocerebroside  (cytosol)

Subsystem: Sphingolipid metabolism